# Carbapenem biosynthesis - Leuconostoc mesenteroides subsp. mesenteroides ATCC 8293
KEGG pathway lme00332
Organism: Leuconostoc mesenteroides subsp. mesenteroides ATCC 8293 (Prokaryotes > Bacteria > Bacilli > Leuconostoc)
Projected from a reference pathway through KEGG orthologs, so not all of it need apply to this organism.
Class: Metabolism > Biosynthesis of other secondary metabolites

[Reactions]
  L-Glutamate => L-Glutamyl 5-phosphate. ATP + L-Glutamate <=> ADP + L-Glutamyl 5-phosphate (R00239, EC 2.7.2.11). Catalysed by glutamate 5-kinase: LEUM_0294.
  L-Glutamyl 5-phosphate => L-Glutamate 5-semialdehyde. L-Glutamate 5-semialdehyde + Orthophosphate + NADP+ <=> L-Glutamyl 5-phosphate + NADPH + H+ (R03313, EC 1.2.1.41). Catalysed by glutamate-5-semialdehyde dehydrogenase: LEUM_0295.
